Photobacterium_phosphoreum_S39_bc34__testmultiplegenomes.RAST.fbamodel (TheMEMOLab/SalmonMicrobialGenomeAtlas_SMGA): D-Glutamine and D-glutamate metabolism
Organism: Photobacterium phosphoreum
3 reactions and 3 genes.
The model file names no subsystems; reactions are grouped by the subsystem or pathway that their identifiers have in BiGG, VMH, KEGG or MetaCyc, so a group may be only a fragment of its pathway.

1. UDP-N-acetylmuramate:L-alanine ligase (ADP-forming) (rxn02286_c0), EC 6.3.2.8
   ATP + L-Alanine + UDP-MurNAc → ADP + Phosphate + H+ + UDP-N-acetylmuramoyl-L-alanine  (cytosol_0)
   Genes: Photobacterium_phosphoreum_S39_bc34__testmultiplegenomes.RAST.CDS.2212

2. UDP-N-acetylmuramoyl-L-alanine:D-glutamate ligase(ADP-forming) (rxn02008_c0), EC 6.3.2.9
   ATP + D-Glutamate + UDP-N-acetylmuramoyl-L-alanine → ADP + Phosphate + H+ + UDP-N-acetylmuramoyl-L-alanyl-D-glutamate  (cytosol_0)
   Genes: Photobacterium_phosphoreum_S39_bc34__testmultiplegenomes.RAST.CDS.2209

3. glutamate racemase (rxn00193_c0), EC 5.1.1.3
   L-Glutamate ⇌ D-Glutamate  (cytosol_0)
   Genes: Photobacterium_phosphoreum_S39_bc34__testmultiplegenomes.RAST.CDS.1698

Genes: Photobacterium_phosphoreum_S39_bc34__testmultiplegenomes.RAST.CDS.2212, Photobacterium_phosphoreum_S39_bc34__testmultiplegenomes.RAST.CDS.2209, Photobacterium_phosphoreum_S39_bc34__testmultiplegenomes.RAST.CDS.1698